LPS lipid A biosynthesis in Enterococcus hermanniensis

Class: Bacterial outer membrane biogenesis. Proteins placed by automatic annotation (unreviewed entries).

Member: glucosamine-1-phosphate N-acetyltransferase (EC 2.3.1.157); UDP-N-acetylglucosamine diphosphorylase (EC 2.7.7.23). Genes: glmU (RV04_GL000702, A0A1L8TGU5)
  alpha-D-glucosamine 1-phosphate + acetyl-CoA = N-acetyl-alpha-D-glucosamine 1-phosphate + CoA + H(+) [RHEA:13725]
  N-acetyl-alpha-D-glucosamine 1-phosphate + UTP + H(+) = UDP-N-acetyl-alpha-D-glucosamine + diphosphate [RHEA:13509]
